# Predicted complex CLMN-GPR45-OCIAD2-PLPP6 and others
Organism: Homo sapiens
Complex Portal accession: CPX-18917

Components:
- OCIAD2 (OCIA domain-containing protein 2, UniProt Q56VL3)
- PLPP6 (Polyisoprenoid diphosphate/phosphate phosphohydrolase PLPP6, UniProt Q8IY26)
- PYROXD2 (Pyridine nucleotide-disulfide oxidoreductase domain-containing protein 2, UniProt Q8N2H3)
- SGSM3 (Small G protein signaling modulator 3, UniProt Q96HU1)
- CLMN (Calmin, UniProt Q96JQ2)
- GPR45 (Probable G protein-coupled receptor 45, UniProt Q9Y5Y3)

hu.MAP: huMAP3_06562.1
Evidence: machine learning method evidence used in automatic assertion (ECO:0008004)